Organism: Pedobacter frigoris. Proteins placed by automatic annotation (unreviewed entries).

Sub-pathway: (R)-pantoate from 3-methyl-2-oxobutanoate
Step 1 of 2: 3-methyl-2-oxobutanoate hydroxymethyltransferase (EC 2.1.2.11). Genes: panB (FA047_07825, A0A4V5NZJ1)
  (6R)-5,10-methylene-5,6,7,8-tetrahydrofolate + 3-methyl-2-oxobutanoate + H2O = 2-dehydropantoate + (6S)-5,6,7,8-tetrahydrofolate [RHEA:11824]

Sub-pathway: beta-alanine from L-aspartate
Step 1 of 1: aspartate 1-decarboxylase (EC 4.1.1.11). Genes: panD (FA047_19730, A0A4U1CAA3)
  L-aspartate + H(+) = beta-alanine + CO2 [RHEA:19497]

Sub-pathway: (R)-pantothenate from (R)-pantoate and beta-alanine
Step 1 of 1: pantoate--beta-alanine ligase (AMP-forming) (EC 6.3.2.1). Genes: panC (FA047_19725, A0A4U1CAF5)
  (R)-pantoate + beta-alanine + ATP = (R)-pantothenate + AMP + diphosphate + H(+) [RHEA:10912]

Pathway: (R)-pantothenate biosynthesis (cofactor biosynthesis) in Pedobacter frigoris.
